# Lj0g3v0255469 targets

Organism: Lotus japonicus
Source: PlantRegMap
Method: promoter motif matches that lie in conserved elements or pass the FunTFBS conservation filter

Targets with a functional binding site (FunTFBS) (39):
Lj0g3v0057939, Lj4g3v0506930, Lj5g3v2179650, Lj0g3v0305649, Lj4g3v2820240, Lj1g3v0626400, Lj1g3v1383090, Lj2g3v1326390, Lj0g3v0267649, Lj6g3v1629500, Lj0g3v0211939, Lj2g3v2904610, Lj0g3v0313189, Lj5g3v0466010, Lj5g3v0466020, Lj0g3v0164189, Lj1g3v1290380, Lj3g3v2576120, Lj4g3v2754230, Lj0g3v0057929, Lj2g3v1670840, Lj0g3v0299869, Lj2g3v1068910, Lj2g3v2537520, Lj0g3v0022029,
Lj3g3v2172630, Lj0g3v0273429, Lj6g3v1995790, Lj5g3v0402730, Lj2g3v2292680, Lj0g3v0162459, Lj0g3v0305659, Lj0g3v0118549, Lj5g3v2147200, Lj0g3v0266639, Lj4g3v0299420, Lj3g3v1896450, Lj0g3v0313199, Lj3g3v0668970

Targets with a motif in a conserved element (267):
Lj5g3v1017050, Lj4g3v2192520, Lj5g3v0308900, Lj0g3v0350519, Lj0g3v0140969, Lj1g3v4830330, Lj0g3v0340539, Lj2g3v2002010, Lj1g3v2822660, Lj5g3v0308940, Lj0g3v0214719, Lj0g3v0062469, Lj0g3v0304929, Lj0g3v0361059, Lj1g3v1787560, Lj0g3v0352759, Lj0g3v0322909, Lj3g3v2172640, Lj0g3v0352459, Lj4g3v0654490, Lj0g3v0078899, Lj5g3v1498100, Lj1g3v3690340, Lj1g3v4752520, Lj2g3v3111020,
Lj6g3v2258880, Lj0g3v0161679, Lj3g3v0323220, Lj0g3v0295779, Lj0g3v0309629, Lj0g3v0078179, Lj0g3v0310859, Lj1g3v4495350, Lj0g3v0351199, Lj0g3v0291029, Lj0g3v0299729, Lj6g3v1067120, Lj0g3v0235549, Lj2g3v0483880, Lj0g3v0226649, Lj0g3v0351539, Lj0g3v0018229, Lj0g3v0330099, Lj1g3v2822700, Lj2g3v1536280, Lj0g3v0332779, Lj2g3v3058500, Lj3g3v0235150, Lj0g3v0338789, Lj0g3v0358169,
Lj3g3v2210410, Lj6g3v1065820, Lj0g3v0090069, Lj0g3v0036499, Lj0g3v0315129, Lj0g3v0357749, Lj0g3v0227399, Lj0g3v0244259, Lj0g3v0360349, Lj0g3v0355739, Lj5g3v1003490, Lj4g3v1273690, Lj0g3v0091289, Lj0g3v0024989, Lj0g3v0319899, Lj3g3v1664570, Lj1g3v2098320, Lj0g3v0051019, Lj4g3v1273670, Lj0g3v0345099, Lj1g3v3116580, Lj0g3v0340899, Lj0g3v0320139, Lj4g3v2705910, Lj0g3v0332809,
Lj0g3v0242709, Lj0g3v0353189, Lj2g3v3121040, Lj1g3v4863050, Lj6g3v1318500, Lj0g3v0146879, Lj4g3v0445590, Lj0g3v0331719, Lj0g3v0338809, Lj0g3v0083019, Lj0g3v0331839, Lj0g3v0138769, Lj0g3v0111219, Lj4g3v1539400, Lj0g3v0302909, Lj0g3v0360359, Lj0g3v0349639, Lj0g3v0304219, Lj1g3v1381010, Lj0g3v0293239, Lj1g3v3407660, Lj0g3v0338779, Lj1g3v5060400, Lj0g3v0331019, Lj1g3v3330250,
Lj4g3v2139420, Lj5g3v0109890, Lj4g3v2139380, Lj0g3v0017019, Lj1g3v4290130, Ljmitog3v0000780, Lj0g3v0350309, Lj1g3v4830320, Lj4g3v1983380, Lj6g3v2272080, Lj3g3v3752060, Lj0g3v0352269, Lj0g3v0304879, Lj0g3v0326689, Lj0g3v0295739, Lj5g3v2056280, Lj0g3v0362949, Lj1g3v4328790, Lj6g3v0776080, Lj0g3v0291929, Lj0g3v0362219, Lj6g3v1901370, Lj0g3v0348569, Lj0g3v0360409, Lj0g3v0353499,
Lj0g3v0356309, Lj4g3v0998920, Lj0g3v0219219, Lj0g3v0361049, Lj5g3v1264010, Lj0g3v0320799, Lj0g3v0089139, Lj4g3v0153790, Lj0g3v0256639, Lj3g3v2769370, Lj1g3v2822730, Lj3g3v0797390, Lj5g3v0875720, Lj6g3v2258870, Lj0g3v0055369, Lj4g3v1321030, Lj0g3v0346379, Lj1g3v4081470, Lj0g3v0161989, Lj0g3v0319169, Lj0g3v0024329, Lj0g3v0311019, Lj1g3v1788080, Lj4g3v3002800, Lj0g3v0361969,
Lj0g3v0346109, Lj1g3v4450300, Lj0g3v0331699, Lj6g3v0669970, Lj0g3v0345949, Lj0g3v0324889, Lj0g3v0340009, Lj0g3v0135169, Lj3g3v3201030, Lj0g3v0017029, Lj0g3v0332769, Lj0g3v0363599, Lj5g3v0962970, Lj0g3v0339549, Lj1g3v5038150, Lj0g3v0326809, Lj0g3v0133859, Lj0g3v0351869, Lj1g3v1697890, Lj1g3v3975180, Lj5g3v1014890, Lj0g3v0169669, Lj3g3v3315970, Lj0g3v0332789, Lj0g3v0364319,
Lj4g3v2139360, Lj0g3v0361699, Lj0g3v0140899, Lj0g3v0309179, Lj0g3v0303579, Lj4g3v1332900, Lj6g3v1918180, Lj1g3v4215500, Lj4g3v2139390, Lj0g3v0078879, Lj0g3v0311099, Lj0g3v0357779, Lj2g3v2051160, Lj0g3v0306099, Lj5g3v1853230, Lj0g3v0322119, Lj6g3v2272070, Lj0g3v0188269, Lj3g3v0420610, Lj0g3v0302459, Lj5g3v1206590, Lj2g3v2001990, Lj0g3v0298009, Lj0g3v0346909, Ljchlorog3v0013480,
Lj4g3v0385880, Lj0g3v0261999, Lj0g3v0356259, Lj0g3v0169659, Lj2g3v2688000, Lj0g3v0335139, Lj0g3v0292009, Lj0g3v0139359, Lj0g3v0332829, Lj0g3v0343969, Lj0g3v0172489, Lj0g3v0354639, Lj0g3v0328799, Lj0g3v0352769, Lj0g3v0354609, Lj0g3v0358839, Lj0g3v0111229, Lj2g3v1014320, Lj0g3v0139149, Lj3g3v0235160, Lj0g3v0036519, Lj0g3v0291279, Lj6g3v1318470, Lj0g3v0354669, Lj1g3v4752510,
Lj0g3v0357819, Lj6g3v0378000, Lj3g3v1075080, Lj6g3v1318530, Lj0g3v0332819, Lj0g3v0298859, Lj0g3v0353929, Lj0g3v0050979, Lj0g3v0352719, Lj0g3v0355719, Lj1g3v4764680.2, Lj0g3v0319429, Lj0g3v0354009, Lj6g3v0927430, Lj0g3v0308449, Lj4g3v2215240, Lj3g3v2320500, Lj5g3v0369980, Lj0g3v0095129, Lj1g3v4226910, Lj0g3v0358609, Lj0g3v0354289, Lj5g3v0308960, Lj0g3v0244249, Lj6g3v1318490,
Lj4g3v2192540, Lj0g3v0346079, Lj0g3v0319469, Ljchlorog3v0013190, Lj1g3v3102660, Lj0g3v0007839, Lj1g3v3217950, Lj1g3v2822690, Lj1g3v4579120, Lj0g3v0337289, Lj0g3v0101719, Ljchlorog3v0003230, Lj0g3v0296089, Ljchlorog3v0003450, Lj5g3v1003480, Lj0g3v0012049, Lj0g3v0319159
